Organism: Chenopodium quinoa
Source: MapMan bin assignment (MapMan store resource 546)

Genes assigned to this bin (2):
- aur62007092-ra
- aur62019955-ra

MapMan bin: Chromatin organisation > nucleosome remodeling > SWI/SNF chromatin remodeling complexes > plant-specific components > component G2481-1
Identifier: 12.4.1.3.2
Parent bin: Chromatin organisation > nucleosome remodeling > SWI/SNF chromatin remodeling complexes > plant-specific components
